# MPZL2
Organism: Homo sapiens
Evidence: text mining, prediction, high-throughput screens or automatic expansion of pathway diagrams; not curated as such by hand
Identifier: O60487
Protein name: Myelin protein zero-like protein 2

Text-mined or predicted regulation:
Transcription factors without a cited paper, each regulates transcription of MPZL2: CTCF, EGR1, FOXA1, GATA2, GATA3, STAT1, TFAP2C [PAZAR, DoRothEA confidence D]